EMBL GEMs Cellulomonas carbonis T26: Histidine metabolism
Organism: Cellulomonas carbonis T26
13 reactions and 14 genes.
The model file names no subsystems; reactions are grouped by the subsystem or pathway that their identifiers have in BiGG, VMH, KEGG or MetaCyc, so a group may be only a fragment of its pathway.

1. Phosphoribosylpyrophosphate synthetase (PRPPS), EC 2.7.6.1
   ATP + Alpha-D-Ribose 5-phosphate <-> AMP + H+ + 5-Phospho-alpha-D-ribose 1-diphosphate  (cytosol)
   Genes: WP_043605589.1

2. ATP phosphoribosyltransferase (ATPPRT), EC 2.4.2.17
   ATP + 5-Phospho-alpha-D-ribose 1-diphosphate -> Diphosphate + 1-(5-Phosphoribosyl)-ATP  (cytosol)
   Genes: WP_043604045.1

3. Phosphoribosyl-ATP pyrophosphatase (PRATPP), EC 3.6.1.31
   H2O + 1-(5-Phosphoribosyl)-ATP -> H+ + Diphosphate + 1-(5-Phosphoribosyl)-AMP  (cytosol)
   Genes: WP_043604044.1

4. Phosphoribosyl-AMP cyclohydrolase (PRAMPC), EC 3.5.4.19
   H2O + 1-(5-Phosphoribosyl)-AMP -> 1-(5-Phosphoribosyl)-5-[(5-phosphoribosylamino)methylideneamino]imidazole-4-carboxamide  (cytosol)
   Genes: WP_043605692.1

5. 1-(5-phosphoribosyl)-5-[(5-phosphoribosylamino)methylideneamino)imidazole-4-carboxamide isomerase (PRMICI), EC 5.3.1.16
   1-(5-Phosphoribosyl)-5-[(5-phosphoribosylamino)methylideneamino]imidazole-4-carboxamide <-> 5-[(5-phospho-1-deoxyribulos-1-ylamino)methylideneamino]-1-(5-phosphoribosyl)imidazole-4-carboxamide  (cytosol)
   Genes: WP_043609690.1

6. Imidazole-glycerol-3-phosphate synthase (IG3PS), EC 4.1.3.-
   L-Glutamine + 5-[(5-phospho-1-deoxyribulos-1-ylamino)methylideneamino]-1-(5-phosphoribosyl)imidazole-4-carboxamide -> 5-Amino-1-(5-Phospho-D-ribosyl)imidazole-4-carboxamide + D-erythro-1-(Imidazol-4-yl)glycerol 3-phosphate + L-Glutamate + H+  (cytosol)
   Genes: WP_043605686.1

7. Imidazoleglycerol-phosphate dehydratase (IGPDH), EC 4.2.1.19
   D-erythro-1-(Imidazol-4-yl)glycerol 3-phosphate -> H2O + 3-(Imidazol-4-yl)-2-oxopropyl phosphate  (cytosol)
   Genes: WP_043609681.1

8. Histidinol-phosphate transaminase (HSTPT), EC 2.6.1.9
   L-Glutamate + 3-(Imidazol-4-yl)-2-oxopropyl phosphate -> 2-Oxoglutarate + L-Histidinol phosphate  (cytosol)
   Genes: WP_043604386.1 or WP_043609679.1

9. Histidinol-phosphatase (HISTP), EC 3.1.3.15
   H2O + L-Histidinol phosphate -> L-Histidinol + Phosphate  (cytosol)
   Genes: WP_043608103.1

10. Histidinol dehydrogenase (HISTD), EC 1.1.1.23
   H2O + L-Histidinol + 2 Nicotinamide adenine dinucleotide -> 3 H+ + L-Histidine + 2 Nicotinamide adenine dinucleotide - reduced  (cytosol)
   Genes: WP_043608280.1

11. Histidase r (HISDr), EC 4.3.1.3
   L-Histidine -> Ammonium + Urocanate  (cytosol)
   Genes: WP_043607171.1

12. Urocanase (URCN), EC 4.2.1.49
   H2O + Urocanate -> 4-Imidazolone-5-propanoate  (cytosol)
   Genes: WP_052426257.1

13. Imidazolonepropionase (IZPN), EC 3.5.2.7
   H2O + 4-Imidazolone-5-propanoate -> H+ + N-Formimidoyl-L-glutamate  (cytosol)
   Genes: WP_043607166.1

Genes: WP_043604045.1, WP_043607171.1, WP_043608280.1, WP_043608103.1, WP_043604386.1, WP_043609679.1, WP_043605686.1, WP_043609681.1, WP_043607166.1, WP_043605692.1, WP_043604044.1, WP_043609690.1, WP_043605589.1, WP_052426257.1